MapMan bin: Phytohormone action > cytokinin > perception and signal transduction > B-type ARR response activator
Species: Setaria italica
Database: MapMan bin assignment (PLAZA 5.0)
Identifier: 11.4.2.4
Parent bin: Phytohormone action > cytokinin > perception and signal transduction

Genes assigned to this bin (9):
Seita.4G198500 Seita.1G351300 Seita.9G231000 Seita.4G215900 Seita.1G061200 Seita.9G485100 Seita.4G198600 Seita.4G050700 Seita.5G419200
